Regulon: Cc02_g18270 targets
Species: Coffea canephora
Database: PlantRegMap
Method: promoter scan with the factor's binding motif, no further support

Genes with the motif in their promoter (1098):
Cc06_g18850, Cc10_g05460, Cc00_g30720, Cc00_g21230, Cc07_g08780, Cc07_g15910, Cc11_g08450, Cc11_g12850, Cc01_g20030, Cc06_g23410, Cc00_g10880, Cc10_g12760, Cc10_g00220, Cc00_g09620, Cc03_g14640, Cc03_g06640, Cc01_g05960, Cc01_g14670, Cc07_g14470, Cc06_g18350, Cc10_g12900, Cc06_g13500, Cc07_g15110, Cc10_g03280, Cc07_g01160,
Cc09_g01360, Cc11_g11670, Cc06_g11490, Cc01_g00100, Cc06_g07580, Cc11_g00310, Cc06_g09660, Cc06_g17660, Cc06_g01630, Cc06_g12640, Cc08_g15590, Cc01_g04570, Cc05_g14510, Cc02_g17070, Cc07_g17110, Cc07_g14190, Cc10_g14140, Cc01_g00150, Cc09_g01140, Cc06_g04530, Cc07_g18560, Cc00_g08110, Cc01_g05060, Cc02_g25130, Cc00_g26310,
Cc06_g04300, Cc00_g31600, Cc00_g06760, Cc02_g20130, Cc07_g17090, Cc06_g19590, Cc08_g07760, Cc11_g03890, Cc08_g03010, Cc10_g12580, Cc10_g08940, Cc03_g10010, Cc07_g02270, Cc05_g08200, Cc04_g12070, Cc02_g14320, Cc07_g18940, Cc06_g23880, Cc06_g16110, Cc01_g14510, Cc01_g09850, Cc06_g10810, Cc08_g00520, Cc04_g01350, Cc07_g02440,
Cc06_g12030, Cc10_g08700, Cc02_g20070, Cc03_g05730, Cc06_g11460, Cc05_g04120, Cc00_g32710, Cc02_g36550, Cc07_g02940, Cc04_g08630, Cc05_g07500, Cc07_g00040, Cc02_g39400, Cc06_g11770, Cc05_g16150, Cc06_g11480, Cc07_g02470, Cc09_g02130, Cc01_g17250, Cc09_g03220, Cc04_g14950, Cc07_g12770, Cc01_g05010, Cc08_g15980, Cc10_g16090,
Cc08_g05880, Cc00_g34530, Cc06_g19880, Cc11_g14390, Cc00_g34230, Cc03_g08930, Cc07_g05760, Cc00_g00380, Cc02_g36600, Cc08_g17080, Cc06_g04750, Cc02_g13040, Cc03_g07250, Cc09_g06320, Cc09_g08060, Cc08_g13070, Cc02_g20170, Cc11_g06400, Cc02_g02270, Cc00_g26880, Cc00_g18030, Cc07_g17180, Cc03_g00290, Cc11_g09100, Cc11_g06040,
Cc05_g04140, Cc01_g04720, Cc10_g02810, Cc00_g26130, Cc04_g13260, Cc09_g00400, Cc06_g07250, Cc08_g13600, Cc08_g13560, Cc01_g16380, Cc00_g04880, Cc00_g21910, Cc06_g13770, Cc10_g12420, Cc05_g07520, Cc03_g05490, Cc07_g15920, Cc06_g04820, Cc11_g04110, Cc00_g12290, Cc11_g04940, Cc02_g38590, Cc09_g05850, Cc08_g08030, Cc02_g25580,
Cc04_g08420, Cc02_g27860, Cc07_g01090, Cc00_g11160, Cc06_g12000, Cc05_g13440, Cc02_g29900, Cc00_g24250, Cc01_g15040, Cc06_g15170, Cc00_g16450, Cc02_g09880, Cc00_g23550, Cc10_g15960, Cc00_g12000, Cc01_g00400, Cc09_g06800, Cc07_g21060, Cc10_g01050, Cc05_g06000, Cc11_g00380, Cc00_g20220, Cc02_g24740, Cc09_g08750, Cc07_g07170,
Cc02_g00060, Cc05_g01760, Cc06_g00460, Cc00_g13410, Cc00_g12720, Cc07_g17060, Cc10_g07560, Cc09_g09930, Cc02_g00960, Cc08_g03480, Cc05_g07090, Cc08_g15040, Cc06_g14230, Cc00_g10410, Cc09_g05410, Cc02_g36850, Cc02_g21370, Cc08_g15430, Cc00_g12910, Cc08_g09510, Cc06_g11940, Cc07_g06740, Cc02_g09190, Cc10_g14750, Cc08_g07820,
Cc00_g04560, Cc03_g00920, Cc08_g13180, Cc10_g14010, Cc01_g19860, Cc02_g27730, Cc06_g04840, Cc08_g16460, Cc06_g05630, Cc06_g15980, Cc06_g04880, Cc02_g39230, Cc06_g21970, Cc00_g07960, Cc02_g17500, Cc10_g02570, Cc09_g05520, Cc10_g16290, Cc02_g03180, Cc01_g05650, Cc00_g22640, Cc07_g20090, Cc05_g09300, Cc08_g13490, Cc00_g01750,
Cc00_g23470, Cc03_g06490, Cc00_g18460, Cc03_g04830, Cc09_g05930, Cc02_g10470, Cc11_g13420, Cc00_g05580, Cc11_g05370, Cc06_g20350, Cc03_g08770, Cc10_g14960, Cc06_g23780, Cc04_g16710, Cc03_g10910, Cc05_g05110, Cc11_g14070, Cc05_g13450, Cc01_g20800, Cc01_g05080, Cc00_g13500, Cc07_g00210, Cc02_g03630, Cc02_g12610, Cc02_g17460,
Cc07_g10800, Cc11_g10340, Cc05_g11580, Cc11_g03320, Cc01_g00470, Cc02_g03460, Cc01_g09370, Cc02_g13570, Cc08_g09290, Cc07_g18980, Cc01_g16430, Cc05_g04890, Cc02_g06410, Cc08_g16440, Cc08_g15080, Cc05_g07820, Cc00_g04850, Cc02_g27620, Cc07_g01770, Cc09_g02630, Cc09_g05940, Cc07_g17070, Cc04_g07540, Cc07_g00180, Cc03_g14740,
Cc00_g31550, Cc04_g01550, Cc07_g17080, Cc07_g10460, Cc05_g15670, Cc02_g29330, Cc05_g13470, Cc09_g05380, Cc00_g33610, Cc06_g06240, Cc00_g13670, Cc06_g14980, Cc03_g00050, Cc10_g04100, Cc03_g03860, Cc04_g16290, Cc06_g13840, Cc11_g11010, Cc03_g06030, Cc08_g04400, Cc00_g19620, Cc02_g34560, Cc00_g19720, Cc08_g02340, Cc02_g28700,
Cc07_g09400, Cc05_g14960, Cc02_g16720, Cc03_g09140, Cc11_g09700, Cc05_g11240, Cc07_g02770, Cc11_g00510, Cc01_g12820, Cc05_g00370, Cc08_g09230, Cc10_g02780, Cc11_g04720, Cc00_g08150, Cc08_g12760, Cc08_g01240, Cc01_g17950, Cc02_g15040, Cc06_g14930, Cc01_g04990, Cc08_g09770, Cc00_g05490, Cc00_g19520, Cc06_g19300, Cc02_g36370,
Cc00_g20760, Cc09_g00410, Cc02_g21020, Cc07_g04660, Cc02_g15840, Cc02_g07360, Cc09_g04640, Cc04_g05490, Cc04_g12510, Cc02_g15050, Cc07_g00400, Cc03_g11590, Cc00_g29240, Cc04_g06940, Cc11_g16000, Cc02_g30240, Cc01_g08000, Cc04_g13270, Cc07_g08260, Cc04_g06980, Cc00_g20490, Cc07_g03790, Cc11_g00150, Cc04_g05890, Cc03_g05570,
Cc07_g17210, Cc11_g08810, Cc00_g12340, Cc06_g18920, Cc04_g06450, Cc06_g06380, Cc05_g15850, Cc02_g23560, Cc02_g28980, Cc02_g16490, Cc06_g16230, Cc01_g21420, Cc04_g00600, Cc02_g05540, Cc07_g00560, Cc00_g14240, Cc00_g03030, Cc06_g12530, Cc02_g34110, Cc02_g37450, Cc07_g12690, Cc07_g07360, Cc03_g04760, Cc07_g19110, Cc00_g35990,
Cc08_g01470, Cc04_g16630, Cc09_g02610, Cc00_g00970, Cc02_g14540, Cc04_g11710, Cc05_g13870, Cc05_g03200, Cc10_g15320, Cc00_g08230, Cc07_g01270, Cc09_g00210, Cc02_g00890, Cc08_g08950, Cc01_g01720, Cc00_g07480, Cc00_g04860, Cc07_g15700, Cc05_g07440, Cc02_g31340, Cc07_g14350, Cc01_g07180, Cc07_g03120, Cc05_g06050, Cc10_g06920,
Cc10_g15430, Cc06_g10490, Cc11_g16490, Cc11_g01500, Cc06_g06570, Cc00_g00030, Cc09_g02160, Cc08_g07090, Cc11_g10870, Cc10_g05800, Cc10_g13600, Cc07_g16390, Cc05_g04310, Cc00_g15120, Cc00_g26470, Cc04_g03980, Cc03_g01290, Cc04_g12480, Cc04_g05180, Cc10_g03380, Cc09_g10920, Cc02_g28620, Cc01_g02050, Cc04_g08850, Cc00_g33070,
Cc04_g08670, Cc08_g01500, Cc00_g01940, Cc04_g12700, Cc10_g07320, Cc00_g28990, Cc06_g10780, Cc01_g09080, Cc09_g04270, Cc02_g07830, Cc03_g07620, Cc06_g21860, Cc00_g15980, Cc03_g12160, Cc08_g09570, Cc04_g08230, Cc06_g04210, Cc04_g02420, Cc08_g07580, Cc00_g00790, Cc07_g17200, Cc00_g08190, Cc07_g18610, Cc02_g27010, Cc00_g17330,
Cc03_g16250, Cc00_g35530, Cc00_g26340, Cc00_g06170, Cc01_g17380, Cc03_g06270, Cc01_g09070, Cc01_g20560, Cc09_g03050, Cc08_g17050, Cc06_g14240, Cc00_g00060, Cc01_g11180, Cc02_g11540, Cc02_g08930, Cc03_g07960, Cc03_g14780, Cc08_g08310, Cc04_g08100, Cc07_g18930, Cc01_g10200, Cc08_g14330, Cc01_g02780, Cc08_g02160, Cc04_g05150,
Cc00_g18920, Cc00_g26360, Cc09_g04110, Cc05_g03590, Cc04_g05970, Cc09_g02460, Cc01_g17390, Cc08_g10180, Cc06_g20300, Cc02_g31370, Cc08_g08770, Cc06_g13450, Cc04_g01580, Cc01_g20350, Cc02_g39810, Cc08_g12580, Cc08_g07150, Cc00_g12090, Cc07_g00460, Cc06_g16690, Cc01_g20670, Cc01_g15340, Cc01_g01930, Cc05_g05090, Cc02_g23700,
Cc02_g33120, Cc10_g04700, Cc11_g01420, Cc02_g32970, Cc00_g12530, Cc10_g02270, Cc02_g33810, Cc00_g19240, Cc01_g01920, Cc00_g17810, Cc11_g12730, Cc07_g03500, Cc07_g00290, Cc00_g31900, Cc07_g11550, Cc07_g17100, Cc04_g03650, Cc04_g08080, Cc02_g13360, Cc05_g09750, Cc07_g16660, Cc05_g10760, Cc06_g01820, Cc11_g09910, Cc02_g35930,
Cc11_g09340, Cc07_g17150, Cc04_g12500, Cc00_g28290, Cc07_g14010, Cc01_g07740, Cc07_g06550, Cc01_g04040, Cc09_g01610, Cc00_g04410, Cc05_g01330, Cc08_g00160, Cc05_g03960, Cc11_g03360, Cc08_g03220, Cc01_g09300, Cc11_g09450, Cc00_g06810, Cc06_g12150, Cc00_g10670, Cc05_g09350, Cc06_g08420, Cc08_g12460, Cc11_g10070, Cc02_g39830,
Cc01_g15210, Cc07_g11040, Cc11_g04280, Cc05_g02330, Cc11_g15990, Cc10_g13800, Cc05_g16540, Cc03_g15960, Cc01_g21160, Cc04_g06380, Cc10_g12710, Cc04_g10540, Cc02_g19520, Cc00_g00450, Cc07_g17650, Cc02_g15510, Cc03_g07520, Cc02_g07430, Cc07_g01440, Cc01_g17860, Cc11_g00130, Cc10_g13770, Cc04_g06990, Cc00_g04360, Cc07_g20140,
Cc06_g12270, Cc07_g10980, Cc02_g27120, Cc03_g06000, Cc07_g02160, Cc00_g32210, Cc02_g32950, Cc02_g09280, Cc04_g06470, Cc09_g03810, Cc08_g08900, Cc11_g15370, Cc10_g09560, Cc07_g09280, Cc06_g10260, Cc08_g07100, Cc10_g05050, Cc07_g03980, Cc10_g08640, Cc02_g20940, Cc04_g09150, Cc04_g02580, Cc10_g08240, Cc02_g31750, Cc02_g24980,
Cc02_g00910, Cc02_g18060, Cc02_g06160, Cc02_g38650, Cc11_g12090, Cc02_g12030, Cc07_g17120, Cc06_g08510, Cc00_g33580, Cc02_g19010, Cc02_g22630, Cc00_g05380, Cc11_g08480, Cc10_g03990, Cc04_g12390, Cc06_g12520, Cc08_g05610, Cc07_g02530, Cc00_g22370, Cc10_g10620, Cc07_g17160, Cc01_g19830, Cc11_g04470, Cc03_g05740, Cc02_g19300,
Cc09_g07640, Cc09_g06050, Cc06_g17420, Cc02_g33600, Cc02_g38580, Cc02_g03550, Cc03_g13500, Cc05_g09430, Cc11_g02370, Cc00_g17100, Cc07_g01430, Cc08_g08240, Cc08_g09810, Cc06_g20240, Cc04_g05190, Cc02_g33360, Cc00_g27170, Cc06_g12710, Cc03_g06530, Cc06_g17640, Cc07_g15530, Cc07_g05440, Cc02_g09810, Cc10_g07780, Cc03_g03930,
Cc01_g16600, Cc03_g00560, Cc02_g39520, Cc01_g06440, Cc02_g17470, Cc02_g30010, Cc10_g08450, Cc04_g08970, Cc01_g15960, Cc01_g08690, Cc05_g03350, Cc00_g14590, Cc11_g13630, Cc07_g16330, Cc01_g13070, Cc04_g14710, Cc00_g25720, Cc04_g11390, Cc02_g23950, Cc05_g14520, Cc02_g01040, Cc05_g03010, Cc03_g03240, Cc00_g26490, Cc05_g04220,
Cc05_g13730, Cc02_g32430, Cc08_g13210, Cc00_g34160, Cc11_g03110, Cc08_g14970, Cc02_g14300, Cc03_g06160, Cc02_g03500, Cc02_g27760, Cc03_g04420, Cc02_g06000, Cc04_g00540, Cc10_g03270, Cc02_g16540, Cc07_g06840, Cc08_g11900, Cc06_g03140, Cc09_g09540, Cc02_g12270, Cc01_g01190, Cc07_g01210, Cc05_g05350, Cc07_g18400, Cc01_g17150,
Cc11_g15650, Cc07_g15980, Cc02_g31520, Cc05_g00450, Cc00_g04080, Cc00_g29740, Cc02_g18300, Cc04_g11990, Cc11_g13680, Cc00_g23260, Cc05_g10200, Cc04_g06520, Cc07_g19010, Cc02_g23780, Cc02_g34570, Cc10_g06980, Cc00_g32250, Cc05_g03410, Cc00_g22840, Cc00_g08290, Cc02_g13920, Cc03_g12390, Cc09_g09040, Cc07_g15940, Cc04_g08650,
Cc08_g16350, Cc10_g15660, Cc04_g07350, Cc08_g14310, Cc08_g10480, Cc06_g08500, Cc02_g18360, Cc04_g02500, Cc07_g15870, Cc03_g14540, Cc00_g08780, Cc02_g35630, Cc07_g08200, Cc08_g15970, Cc00_g10420, Cc08_g10250, Cc04_g00410, Cc08_g00830, Cc04_g06440, Cc08_g11190, Cc01_g15940, Cc10_g08030, Cc06_g02930, Cc03_g10320, Cc00_g08860,
Cc09_g03210, Cc00_g09640, Cc08_g10960, Cc05_g15130, Cc10_g14420, Cc01_g16290, Cc04_g04920, Cc10_g13980, Cc02_g08180, Cc10_g10550, Cc00_g30600, Cc08_g07020, Cc00_g32440, Cc03_g14010, Cc02_g38810, Cc01_g15220, Cc02_g34790, Cc08_g11100, Cc02_g03650, Cc09_g05910, Cc05_g06380, Cc00_g21670, Cc04_g08060, Cc00_g05150, Cc02_g10660,
Cc00_g22180, Cc05_g06160, Cc08_g14520, Cc09_g10930, Cc07_g17600, Cc02_g04700, Cc09_g03920, Cc11_g06020, Cc00_g04270, Cc03_g12320, Cc00_g29610, Cc02_g36350, Cc11_g09040, Cc00_g14350, Cc07_g19150, Cc06_g01130, Cc09_g09740, Cc08_g02790, Cc05_g16050, Cc00_g07550, Cc01_g08080, Cc05_g13110, Cc07_g15430, Cc04_g14030, Cc00_g07510,
Cc07_g01780, Cc07_g18170, Cc06_g17490, Cc02_g38050, Cc10_g07480, Cc00_g17540, Cc00_g23230, Cc06_g12430, Cc08_g05200, Cc00_g01300, Cc02_g15340, Cc07_g02290, Cc06_g06810, Cc01_g02940, Cc07_g17130, Cc00_g28080, Cc07_g11860, Cc06_g14750, Cc01_g05880, Cc04_g07680, Cc11_g06390, Cc05_g12750, Cc00_g04510, Cc02_g00440, Cc06_g11930,
Cc03_g04160, Cc11_g06650, Cc10_g05040, Cc00_g04890, Cc06_g21580, Cc11_g04480, Cc00_g19940, Cc01_g01650, Cc04_g06350, Cc00_g14950, Cc01_g19190, Cc10_g04690, Cc07_g17170, Cc09_g06330, Cc05_g02880, Cc01_g14320, Cc08_g06910, Cc11_g09880, Cc08_g14370, Cc06_g22430, Cc09_g10710, Cc05_g05660, Cc06_g02580, Cc00_g33710, Cc01_g12590,
Cc06_g18480, Cc11_g03960, Cc06_g02060, Cc02_g03200, Cc04_g07370, Cc03_g16200, Cc03_g08330, Cc01_g16210, Cc03_g09470, Cc07_g17050, Cc11_g00880, Cc02_g25910, Cc02_g12540, Cc08_g13200, Cc00_g27420, Cc05_g04180, Cc02_g39200, Cc04_g06880, Cc02_g27820, Cc02_g08770, Cc02_g16900, Cc03_g02080, Cc03_g10150, Cc05_g13120, Cc08_g03680,
Cc00_g18930, Cc01_g02040, Cc07_g20850, Cc05_g11450, Cc08_g15750, Cc06_g06670, Cc10_g10960, Cc01_g03250, Cc06_g22410, Cc08_g11610, Cc06_g22240, Cc07_g18430, Cc02_g34460, Cc03_g05080, Cc05_g04160, Cc00_g27950, Cc04_g16510, Cc04_g03900, Cc07_g03260, Cc01_g08770, Cc11_g11250, Cc02_g23350, Cc10_g15350, Cc00_g13430, Cc04_g13610,
Cc02_g39990, Cc07_g11520, Cc03_g13320, Cc05_g07000, Cc06_g22620, Cc09_g05080, Cc02_g29510, Cc06_g05850, Cc00_g33150, Cc02_g26360, Cc02_g27320, Cc06_g13360, Cc01_g13490, Cc00_g10490, Cc08_g00650, Cc09_g09240, Cc06_g16160, Cc00_g27580, Cc04_g13230, Cc07_g18960, Cc04_g10920, Cc02_g26660, Cc01_g07560, Cc07_g14980, Cc08_g06070,
Cc02_g09050, Cc05_g14390, Cc08_g07080, Cc09_g07330, Cc01_g20550, Cc10_g14500, Cc08_g04040, Cc03_g00180, Cc00_g08330, Cc09_g01280, Cc02_g37860, Cc02_g03950, Cc05_g04200, Cc04_g11970, Cc02_g37180, Cc00_g19380, Cc08_g08620, Cc05_g12730, Cc04_g12490, Cc04_g07700, Cc06_g09210, Cc02_g20240, Cc03_g11240, Cc11_g04860, Cc06_g09870,
Cc07_g15890, Cc06_g12160, Cc04_g07360, Cc05_g11630, Cc06_g20840, Cc11_g01600, Cc02_g20640, Cc03_g02150, Cc03_g00040, Cc00_g23680, Cc11_g04980, Cc07_g20060, Cc11_g12100, Cc04_g05030, Cc08_g07520, Cc07_g12930, Cc02_g25890, Cc00_g05160, Cc04_g08070, Cc07_g21050, Cc02_g22270, Cc08_g06790, Cc00_g19250, Cc05_g16380, Cc02_g19980,
Cc06_g02240, Cc03_g00380, Cc02_g39670, Cc00_g01340, Cc07_g17190, Cc10_g09200, Cc04_g13500, Cc00_g04090, Cc04_g02270, Cc01_g11150, Cc05_g02220, Cc07_g04450, Cc03_g06720, Cc07_g06130, Cc02_g36160, Cc00_g08870, Cc07_g17140, Cc07_g15220, Cc02_g34150, Cc00_g22480, Cc03_g06770, Cc06_g07270, Cc05_g16210, Cc01_g03610, Cc00_g32670,
Cc05_g15960, Cc07_g01110, Cc08_g15380, Cc05_g16080, Cc02_g25900, Cc02_g23000, Cc00_g20040, Cc00_g10060, Cc04_g09280, Cc07_g13680, Cc09_g09190, Cc00_g14690, Cc02_g36080, Cc05_g15830, Cc00_g33270, Cc11_g13250, Cc05_g14550, Cc02_g28870, Cc04_g13390, Cc02_g04020, Cc02_g22490, Cc11_g04200, Cc11_g09000, Cc05_g02820, Cc00_g07110,
Cc02_g04470, Cc02_g27740, Cc08_g05820, Cc00_g15000, Cc02_g00140, Cc02_g17120, Cc04_g13430, Cc06_g04610, Cc00_g13320, Cc08_g00840, Cc02_g26250, Cc09_g10000, Cc10_g03260, Cc04_g00770, Cc11_g11750, Cc05_g15730, Cc02_g20860, Cc04_g06930, Cc04_g06330, Cc02_g02480, Cc08_g08340, Cc00_g15850, Cc09_g10210, Cc00_g10270, Cc06_g14850,
Cc02_g33370, Cc04_g05560, Cc08_g12510, Cc02_g15030, Cc11_g04710, Cc10_g16160, Cc09_g05010, Cc01_g08880, Cc02_g28860, Cc02_g35610, Cc10_g14990, Cc00_g33470, Cc00_g15010, Cc00_g24270, Cc00_g28020, Cc03_g13640, Cc10_g09910, Cc06_g08080, Cc03_g00170, Cc06_g17620, Cc11_g08540, Cc07_g18080, Cc04_g14390, Cc02_g18780, Cc02_g28100,
Cc08_g12590, Cc08_g07430, Cc02_g03270, Cc07_g12740, Cc02_g14060, Cc02_g36290, Cc02_g32140, Cc02_g22420, Cc06_g16390, Cc00_g21400, Cc02_g15190, Cc05_g08400, Cc11_g13920, Cc08_g12250, Cc02_g26310, Cc10_g08650, Cc03_g07070, Cc10_g02400, Cc02_g10130, Cc07_g19700, Cc02_g26510, Cc04_g16240, Cc00_g26720
